Propanoyl-CoA degradation in Mandrillus leucophaeus

Class: Metabolic intermediate metabolism. Proteins placed by automatic annotation (unreviewed entries).

Sub-pathway: succinyl-CoA from propanoyl-CoA
Step 1 of 3: propionyl-CoA carboxylase (EC 6.4.1.3). Genes: ENSMLEG00000033842.1 (A0A2K5YUT9)
  propanoyl-CoA + hydrogencarbonate + ATP = (S)-methylmalonyl-CoA + ADP + phosphate + H(+) [RHEA:23720]
  butanoyl-CoA + hydrogencarbonate + ATP = (2S)-ethylmalonyl-CoA + ADP + phosphate + H(+) [RHEA:59520]
